Phospholipid metabolism in Brachybacterium ginsengisoli

Class: Lipid metabolism. Proteins placed by automatic annotation (unreviewed entries).

Other members. Genes: CFK41_11360 (A0A291GYL7), pgsA (CFK41_11655, A0A291GYQ9)
